Sphingolipid metabolism - Acinetobacter wuhouensis
KEGG pathway awu00600
Organism: Acinetobacter wuhouensis (Prokaryotes > Bacteria > other Gammaproteobacteria > Acinetobacter)
Derived from the reference map by orthology, which does not show that the pathway is active here.
Class: Metabolism > Lipid metabolism

## Reactions
* N-Acylsphingosine => Sphingosine. N-Acylsphingosine + H2O <=> Fatty acid + Sphingosine (R01494, EC 3.5.1.23). Catalysed by neutral ceramidase: BEN71_03975.
* Dihydroceramide => Sphinganine. Dihydroceramide + H2O <=> Fatty acid + Sphinganine (R06518, EC 3.5.1.23). Catalysed by neutral ceramidase: BEN71_03975.
* Phytoceramide => Phytosphingosine. Phytoceramide + H2O <=> Fatty acid + Phytosphingosine (R06528, EC 3.5.1.23). Catalysed by neutral ceramidase: BEN71_03975.
* Sulfatide => Galactosylceramide. Sulfatide + H2O <=> Galactosylceramide + Sulfate (R04856, EC 3.1.6.1). Catalysed by arylsulfatase: BEN71_05000.
